MapMan bin: Coenzyme metabolism > tetrapyrrole biosynthesis > protoporphyrin IX formation > coproporphyrinogen III oxidase activities
Species: Solanum lycopersicum
Database: MapMan bin assignment (MapMan store resource 539)
Identifier: 7.12.4.2
Parent bin: Coenzyme metabolism > tetrapyrrole biosynthesis > protoporphyrin IX formation
Child terms with annotated genes: Coenzyme metabolism > tetrapyrrole biosynthesis > protoporphyrin IX formation > coproporphyrinogen III oxidase activities > oxygen-dependent coproporphyrinogen III oxidase (HemF) (1); Coenzyme metabolism > tetrapyrrole biosynthesis > protoporphyrin IX formation > coproporphyrinogen III oxidase activities > oxygen-independent coproporphyrinogen III oxidase (HemN) (1)

Coenzyme metabolism > tetrapyrrole biosynthesis > protoporphyrin IX formation > coproporphyrinogen III oxidase activities > oxygen-dependent coproporphyrinogen III oxidase (HemF) (1):
- LOC101260673 (coproporphyrinogen-III oxidase 1, chloroplastic)

Coenzyme metabolism > tetrapyrrole biosynthesis > protoporphyrin IX formation > coproporphyrinogen III oxidase activities > oxygen-independent coproporphyrinogen III oxidase (HemN) (1):
LOC101261314
